Organism: Rattus norvegicus

Inferred computationally, by protein orthology, from the curated human pathway; names of forms and residue numbers follow that pathway's proteins.

Steps in order:

Step 1. Phosphorylation of AKT1 on serine-473 in response to reactive oxygen species
Inputs: ATP + Akt1
Outputs: p-S473-AKT1 (Akt1) + ADP
Location: cytosol
Where:
  p-S473-AKT1 (Akt1): with O-phospho-L-serine at 473
References, PMID: 21486948
Next: step 2

Step 2. p-S473-AKT1 phosphorylates ESR1 on serine-167
Inputs: ESR1 dimer + 2 ATP
Outputs: p-S167-ESR1 dimer + 2 ADP
Location: cytosol
Enzyme or catalyst: p-S473-AKT1 (Akt1), protein serine kinase activity (EC 2.7.11.1)
Where:
  ESR1 dimer = complex of 2 ESR1
  p-S167-ESR1 dimer = complex of 2 p-S167-ESR1 (Esr1)
  p-S167-ESR1 (Esr1): with O-phospho-L-serine at 167
References, PMID: 21486948, 11139588
Next: step 3

Step 3. p-S167-ESR1 translocates from the cytosol to the nucleus
Inputs: p-S167-ESR1 dimer [cytosol]
Outputs: p-S167-ESR1 dimer [nucleoplasm]
References, PMID: 21486948, 28186560, 11139588

Step 4. Reactive oxygen species oxidize DNAJA1
Inputs: ROS + DNAJA1
Outputs: SOH-C149,C150-DNAJA1 (Dnaja1)
Location: cytosol
Where:
  ROS = reactive oxygen species
  SOH-C149,C150-DNAJA1 (Dnaja1): with L-cysteine sulfenic acid at 149, L-cysteine sulfenic acid at 150
References, PMID: 37286597
Next: step 5

Step 5. Oxidized DNAJA1 binds HSPA1A,B (HSP70) displacing HSF1
Inputs: SOH-C149,C150-DNAJA1 (Dnaja1) + HSF1:HSPA1A,B
Outputs: HSF1 + HSPA1A,B:ox-C149,C150-DNAJA1
Location: cytosol
Where:
  HSF1:HSPA1A,B = complex of HSF1, Homologues of HSPA1A
  Homologues of HSPA1A = any of HSPA1A, HSPA1A (Hspa1b)
  HSPA1A,B:ox-C149,C150-DNAJA1 = complex of SOH-C149,C150-DNAJA1 (Dnaja1), Homologues of HSPA1A
References, PMID: 37286597, 8455624
Next: step 6

Step 6. HSF1 is activated by phosphorylation, translocation to the nucleus, and trimerization
Inputs: 3 HSF1 [cytosol] + 3 ATP [cytosol]
Outputs: p-S326-HSF1 trimer [nucleoplasm] + 3 ADP [cytosol]
Where:
  p-S326-HSF1 trimer = complex of 3 phospho-Hsf1 {L-cystine (cross-link) at 103, L-cystine (cross-link) at 36, O-phospho-L-serine at 326}
References, PMID: 12600944, 37286597, 32302062, 8455624, 8441385

Step 7. SIRT3 deacetylates Ac-K272,K290-FOXO3
Inputs: 2 NAD + 2 H2O + Ac-K271,K290-FOXO3(?-673)
Outputs: FOXO3(?-673) + 2 2'-O-acetyl-ADP-ribose
Location: mitochondrial matrix
Enzyme or catalyst: SIRT3(?-399) (Sirt3), protein lysine deacetylase activity (EC 2.3.1.286)
Where:
  Ac-K271,K290-FOXO3(?-673): with N6-acetyl-L-lysine at 271, N6-acetyl-L-lysine at 290
  2'-O-acetyl-ADP-ribose = 2''-O-acetyl-ADP-D-ribose(2-)
References, PMID: 23283301, 25162939, 18781224, 24324009, 29445193, 23665396
Next: step 8

Step 8. FOXO3 translocates from the mitochondrial matrix to the nucleus
Inputs: FOXO3(?-673) [mitochondrial matrix]
Outputs: FOXO3 [nucleoplasm]
References, PMID: 24324009, 23665396

Participating genes (8): Akt1, Dnaja1, Esr1, Foxo3, Hsf1, Hspa1a, Hspa1b, Sirt3

Pathway: Mitochondrial unfolded protein response (UPRmt)
Reactome R-RNO-9841251

Part of: Cellular responses to stress

References, PMID: 28799020, 27350246, 29165426, 24324009, 17849004, 21486948, 28566324, 28470001, 37286597, 38136659, 30049264, 27426517, 35908669, 12198143, 19652361, 11139588